Aryl hydrocarbon receptor pathway
Organism: Mus musculus. WikiPathways WP2873.
This pathway was inferred from Homo sapiens pathway WP2873.gpml (WP2873_r142156) with a 96.0% conversion rate.
Classified as: aryl hydrocarbon receptor signaling pathway; regulatory pathway

The aryl hydrocarbon receptor (AhR) is a transcription factor (part of the group of nuclear receptors) that responds to the presence of aromatic hydrocarbons. It regulates genes involved xenobiotic metabolism, e.g. cytochrome P450 enzymes.

Proteins on this pathway have targeted assays available via the CPTAC Assay Portal.

Steps of the pathway:
- Ligand leads to Ahr
- Src:Aip:Ahr:Hsp90aa1:Ptges3 complex leads to Ahr:Ligand complex + (Hsp90aa1, Aip, Src, Ptges3)
- Cdc37 leads to Src:Cdc37 complex (dashed line)
- Src leads to Src
- Src leads to Egfr (dashed line)
- Egfr leads to [EGFR pathway]
- [EGFR pathway] leads to Tnf
- Tnf inhibits Cyp1a1 [nucleus]
- Tnf leads to Cyp1b1 [nucleus]
- Ahr leads to Arnt:Ahr:Ligand complex (with Arnt)
- Arnt:Ahr:Ligand complex leads to XRE (Arnt:Ahr:Ligand complex)
- Ahrr [nucleus] inhibits XRE (Arnt:Ahr:Ligand complex)

Also drawn, without a connecting line: (Ifng, Serpinb2, Tgfb1, Il12a, Il17b, Il1b, Il12b, Mgst1); (Cdkn1b, Jund, Igfbp1, Jun, Il2, Hes1); (Junb, Nfe2l2); Co-activators (Ep300, Ncoa1); (UGT1A3, Ugt1a5, Ugt1a8, Ugt1a6a, Ugt1a1)

Gene products (44): Ep300, Hsp90aa1, Src, Aip, Ahr, Egfr, Tnf, Arnt, Cdc37, Ptges3, Ncoa1, Slc7a5, Ugt1a5, Myof, Ifng, Serpinb2, Tgfb1, Cap2, Ugt1a8, Polk, Il12a, Ces3b, Il17b, Il1b, Junb, Il12b, Mgst1, Ugt1a6a, Ahrr, Cdkn1b, Cyp1b1, Ugt1a1, Aldh3a1, Gsta2, Jund, Nqo1, Igfbp1, Nfe2l2, Bax, Jun, Cyp1a2, Il2, Hes1, Cyp1a1

Small molecules: Ligand (CHEBI:72768)

Linked pathways: EGFR pathway
Diagram labels: Other; Inflammation; Drug and steroid metabolism; Cell proliferation and differentiation; Phase 2 metabolism; TATA box; Transcription factors
Notes on components:
- Ligand: Omeprazole, TCDD, PCB
Literature for components:
- UGT1A3: PMID 21420387
- Slc7a5: PMID 20619336
- Ugt1a5: PMID 21420387
- Myof: PMID 20619336
- Ifng: PMID 16289099
- Serpinb2: PMID 12573486
- Tgfb1: PMID 12573486
- Cap2: PMID 15598615
- Ugt1a8: PMID 21420387
- Polk: PMID 12573486
- Il12a: PMID 16289099
- Ces3b: PMID 15598615
- Il17b: PMID 20619336
- Il1b: PMID 12573486
- Junb: PMID 12573486
- Il12b: PMID 16289099
- Mgst1: PMID 17944540
- Ugt1a6a: PMID 21420387, 18288955, 17266942
- Ahrr: PMID 12573486
- Cdkn1b: PMID 12573486
- Cyp1b1: PMID 12573486, 18288955, 17266942, 15598615, 20619336
- Ugt1a1: PMID 21420387, 18288955, 17266942
- Aldh3a1: PMID 20619336
- GSTA2: PMID 18288955, 17266942
- Jund: PMID 17952121
- Nqo1: PMID 18288955, 17266942
- Igfbp1: PMID 15496506
- Nfe2l2: PMID 17266942
- Bax: PMID 12573486
- Jun: PMID 15897893
- Cyp1a2: PMID 12573486, 18288955, 17266942, 15598615, 20619336
- Il2: PMID 11120824
- Hes1: PMID 21226706
- Cyp1a1: PMID 12573486, 20619336, 17266942, 18288955, 15598615
References:
- Pascussi JM et al. (2003) The expression of CYP2B6, CYP2C9 and CYP3A4 genes: a tangle of networks of nuclear and steroid receptors. Biochim Biophys Acta. PMID 12573484
- Handschin C et al. (2005) Regulatory network of lipid-sensing nuclear receptors: roles for CAR, PXR, LXR, and FXR. Arch Biochem Biophys. PMID 15581595
- Willson TM et al. (2002) PXR, CAR and drug metabolism. Nat Rev Drug Discov. PMID 12120277
- Nilsson S et al. (2011) Estrogen receptors: therapies targeted to receptor subtypes. Clin Pharmacol Ther. PMID 21124311
- Fijten RR et al. (2013) Pathways for ligand activated nuclear receptors to unravel the genomic responses induced by hepatotoxicants. Curr Drug Metab. PMID 24261707
- Maglich JM et al. (2004) The nuclear receptor CAR is a regulator of thyroid hormone metabolism during caloric restriction. J Biol Chem. PMID 15004031
- Gadaleta RM et al. (2010) Bile acids and their nuclear receptor FXR: Relevance for hepatobiliary and gastrointestinal disease. Biochim Biophys Acta. PMID 20399894
- Echchgadda I et al. (2007) The xenobiotic-sensing nuclear receptors pregnane X receptor, constitutive androstane receptor, and orphan nuclear receptor hepatocyte nuclear factor 4alpha in the regulation of human steroid-/bile acid-sulfotransferase. Mol Endocrinol. PMID 17595319
- Mandard S et al. (2004) Peroxisome proliferator-activated receptor alpha target genes. Cell Mol Life Sci. PMID 14999402
- Han S et al. (2009) Mechanism of vitamin D receptor inhibition of cholesterol 7alpha-hydroxylase gene transcription in human hepatocytes. Drug Metab Dispos. PMID 19106115
- Cai Y et al. (2002) The role of hepatocyte RXR alpha in xenobiotic-sensing nuclear receptor-mediated pathways. Eur J Pharm Sci. PMID 11803135
- Hashimoto K et al. . PMID 21908933
- Gao H et al. (2008) Genome-wide identification of estrogen receptor alpha-binding sites in mouse liver. Mol Endocrinol. PMID 17901129
- Bock KW et al. (2006) Ah receptor: dioxin-mediated toxic responses as hints to deregulated physiologic functions. Biochem Pharmacol. PMID 16545780
- Maglich JM et al. (2003) Identification of a novel human constitutive androstane receptor (CAR) agonist and its use in the identification of CAR target genes. J Biol Chem. PMID 12611900
- Tachibana K et al. (2005) Gene expression profiling of potential peroxisome proliferator-activated receptor (PPAR) target genes in human hepatoblastoma cell lines inducibly expressing different PPAR isoforms. Nucl Recept. PMID 16197558
- Drocourt L et al. (2002) Expression of CYP3A4, CYP2B6, and CYP2C9 is regulated by the vitamin D receptor pathway in primary human hepatocytes. J Biol Chem. PMID 11991950
- Rowlands JC et al. (1997) Aryl hydrocarbon receptor-mediated signal transduction. Crit Rev Toxicol. PMID 9099515
- Weiss C et al. (2005) TCDD induces c-jun expression via a novel Ah (dioxin) receptor-mediated p38-MAPK-dependent pathway. Oncogene. PMID 15897893
- Jeon MS et al. (2000) The murine IL-2 promoter contains distal regulatory elements responsive to the Ah receptor, a member of the evolutionarily conserved bHLH-PAS transcription factor family. J Immunol. PMID 11120824
- Krogsdam AM et al. (2002) Nuclear receptor corepressor-dependent repression of peroxisome-proliferator-activated receptor delta-mediated transactivation. Biochem J. PMID 11903058
- Pavek P et al. (2008) Xenobiotic-induced transcriptional regulation of xenobiotic metabolizing enzymes of the cytochrome P450 superfamily in human extrahepatic tissues. Curr Drug Metab. PMID 18288955
- Rodríguez-Sosa M et al. (2005) Over-production of IFN-gamma and IL-12 in AhR-null mice. FEBS Lett. PMID 16289099
- Xu RX et al. (2004) A structural basis for constitutive activity in the human CAR/RXRalpha heterodimer. Mol Cell. PMID 15610735
- Rochette-Egly C et al. (2009) Dynamic and combinatorial control of gene expression by nuclear retinoic acid receptors (RARs). Nucl Recept Signal. PMID 19471584
- Echchgadda I et al. (2004) Dehydroepiandrosterone sulfotransferase is a target for transcriptional induction by the vitamin D receptor. Mol Pharmacol. PMID 14978251
- Wang JC et al. (2004) Chromatin immunoprecipitation (ChIP) scanning identifies primary glucocorticoid receptor target genes. Proc Natl Acad Sci U S A. PMID 15501915
- Haarmann-Stemmann T et al. (2009) Growth factors, cytokines and their receptors as downstream targets of arylhydrocarbon receptor (AhR) signaling pathways. Biochem Pharmacol. PMID 18848820
- Bock KW (2011) From differential induction of UDP-glucuronosyltransferases in rat liver to characterization of responsible ligand-activated transcription factors, and their multilevel crosstalk in humans. Biochem Pharmacol. PMID 21420387
- Vezina CM et al. (2004) Subchronic exposure to TCDD, PeCDF, PCB126, and PCB153: effect on hepatic gene expression. Environ Health Perspect. PMID 15598615
- Lindsey S et al. (2011) The aryl hydrocarbon receptor (AHR) transcription factor regulates megakaryocytic polyploidization. Br J Haematol. PMID 21226706
- Timsit YE et al. (2007) CAR and PXR: the xenobiotic-sensing receptors. Steroids. PMID 17284330
- Mimura J et al. (2003) Functional role of AhR in the expression of toxic effects by TCDD. Biochim Biophys Acta. PMID 12573486
- Li AC et al. (2004) PPAR- and LXR-dependent pathways controlling lipid metabolism and the development of atherosclerosis. J Lipid Res. PMID 15489539
- Köhle C et al. (2007) Coordinate regulation of Phase I and II xenobiotic metabolisms by the Ah receptor and Nrf2. Biochem Pharmacol. PMID 17266942
- Hockley SL et al. (2007) AHR- and DNA-damage-mediated gene expression responses induced by benzo(a)pyrene in human cell lines. Chem Res Toxicol. PMID 17944540
- Le Vee M et al. (2010) Involvement of aryl hydrocarbon receptor in basal and 2,3,7,8-tetrachlorodibenzo-p-dioxin-induced expression of target genes in primary human hepatocytes. Toxicol In Vitro. PMID 20619336
- Hariparsad N et al. (2009) Identification of pregnane-X receptor target genes and coactivator and corepressor binding to promoter elements in human hepatocytes. Nucleic Acids Res. PMID 19129222
- Smoak KA et al. (2004) Mechanisms of glucocorticoid receptor signaling during inflammation. Mech Ageing Dev. PMID 15541765
- (2004) Nuclear receptors CAR and PXR cross talk with FOXO1 to regulate genes that encode drug-metabolizing and gluconeogenic enzymes Mol Cell Biol. PMID 15340055
- Marchand A et al. (2005) 2,3,7,8-Tetrachlorodibenzo-p-dioxin induces insulin-like growth factor binding protein-1 gene expression and counteracts the negative effect of insulin. Mol Pharmacol. PMID 15496506
- Sugatani J et al. (2001) The phenobarbital response enhancer module in the human bilirubin UDP-glucuronosyltransferase UGT1A1 gene and regulation by the nuclear receptor CAR. Hepatology. PMID 11343253
- Weiss C et al. (2008) TCDD deregulates contact inhibition in rat liver oval cells via Ah receptor, JunD and cyclin A. Oncogene. PMID 17952121